Organism: Olea europaea
Source: MapMan bin assignment (PLAZA 5.0)

Adenylate isopentenyltransferase (9):
Oeu060374.1, Oeu010508.1, Oeu057717.1, Oeu010297.1, Oeu013233.1, Oeu047880.1, Oeu006220.1, Oeu027449.1, Oeu037680.1

Phosphoribohydrolase (15):
Oeu033917.3, Oeu029014.1, Oeu020878.2, Oeu025526.1, Oeu001357.1, Oeu013989.2, Oeu045206.2, Oeu005334.1, Oeu036320.2, Oeu044716.1, Oeu049496.4, Oeu027991.1, Oeu050643.1, Oeu058144.1, Oeu054703.1

MapMan bin: Phytohormone action > cytokinin > biosynthesis
Identifier: 11.4.1
Parent bin: Phytohormone action > cytokinin
Child terms with annotated genes: Phytohormone action > cytokinin > biosynthesis > adenylate isopentenyltransferase (9); Phytohormone action > cytokinin > biosynthesis > cytokinin phosphoribohydrolase (15)
